# Pseudoalteromonas spongiae UST010723-006

Carbohydrate-active enzymes of this genome, by CAZy family (locus or protein name [GenBank protein]).
Taxonomy ID: 1117319
Lineage: cellular organisms; Bacteria; Pseudomonadati; Pseudomonadota; Gammaproteobacteria; Alteromonadales; Pseudoalteromonadaceae; Pseudoalteromonas; Pseudoalteromonas spongiae
Glycoside Hydrolases (GH) in 33 proteins; GlycosylTransferases (GT) in 34 proteins; Carbohydrate Esterases (CE) in 2 proteins; Auxiliary Activitys (AA) in 1 proteins; Carbohydrate-Binding Modules (CBM) in 15 proteins

GH3 (2): PSPO_a1753 (NagZ) [ATC98798.1]; PSPO_b1326 (NagZ) [ATD01195.1]
GH8 (1): PSPO_a1130 [ATC98253.1]
GH13 (3): PSPO_a1439 (MalZ) [ATC98518.1]; PSPO_a1443 (NplT) [ATC98522.1]; PSPO_a2033 [ATC99037.1]
GH15 (1): PSPO_a1446 [ATC98524.1]
GH18+CBM5+CBM5 (1): PSPO_a2019 [ATC99030.1]
GH20 (3): PSPO_b1316 [ATD01186.1]; PSPO_b1256 [ATD01139.1]; PSPO_a2875 [ATC99758.1]
GH23 (4): PSPO_b0058 [ATD00166.1]; PSPO_a2770 [ATC99669.1]; PSPO_b0627 (MltC) [ATD00612.1]; PSPO_a0014 (SlT) [ATC97285.1]
GH23+CBM50+CBM50 (1): PSPO_a1243 (MltD) [ATC98356.1]
GH23+CBM50+CBM50+CBM50 (1): PSPO_a1191 (MltD) [ATC98309.1]
GH63 (1): PSPO_a0802 (YgjK) [ATC97973.1]
GH73 (1): PSPO_a0883 (FlgJ) [ATC98043.1]
GH77 (1): PSPO_b0352 (MalQ) [ATD00404.1]
GH92 (2): PSPO_b0527 [ATD00533.1]; PSPO_b0528 [ATD00534.1]
GH97 (1): PSPO_a3135 (MalZ) [ATC99982.1]
GH103 (1): PSPO_b0846 (MltB) [ATD00802.1]
GH109 (1): PSPO_a2542 [ATC99468.1]
GHnc (4): PSPO_a1766 (BaX) [ATC98809.1]; PSPO_a1003 [ATC98143.1]; PSPO_a1258 (RlpA) [ATC98369.1]; PSPO_a1796 [ATC98838.1]
GT1 (1): PSPO_a2862 [ATC99747.1]
GT2 (9): PSPO_a0417 [ATC97637.1]; PSPO_b0302 [ATD00364.1]; PSPO_a0438 [ATC97653.1]; PSPO_b0288 [ATD00353.1]; PSPO_a1132 (BcsA) [ATC98255.1]; PSPO_a3133 [ATC99980.1]; PSPO_a0448 [ATC97663.1]; PSPO_a0634 [ATC97829.1]; PSPO_b0580 [ATD00578.1]
GT4 (7): PSPO_a0416 [ATC97636.1]; PSPO_a0447 (WbpZ) [ATC97662.1]; PSPO_a0444 [ATC97659.1]; PSPO_a0434 [ATC97649.1]; PSPO_b0310 [ATD00371.1]; PSPO_b0301 [ATD00363.1]; PSPO_b0290 [ATD00355.1]
GT5 (1): PSPO_b0357 (GlgA) [ATD00409.1]
GT9 (1): PSPO_a0740 (OpsX) [ATC97922.1]
GT19 (1): PSPO_a2110 (LpxB) [ATC99103.1]
GT25 (1): PSPO_a2644 [ATC99559.1]
GT28 (1): PSPO_a0376 (MurG) [ATC97601.1]
GT30 (1): PSPO_a0733 (KdtA) [ATC97916.1]
GT35 (1): PSPO_b0355 (GlgP) [ATD00407.1]
GT51 (2): PSPO_a2845 (MrcA) [ATC99735.1]; PSPO_a2448 (MrcB) [ATC99391.1]
GT81 (1): PSPO_a2034 [ATC99038.1]
GT119 (2): PSPO_a0375 (FtsW) [ATC97600.1]; PSPO_a1260 (RodA) [ATC98370.1]
GT121 (1): PSPO_b0293 [ATD00357.1]
GTnc (4): PSPO_a0899 (fragment) [ATC98058.1]; PSPO_a0437 [ATC97652.1]; PSPO_b0700 [ATD00673.1]; PSPO_b0296 [ATD00359.1]
CE9 (1): PSPO_a1856 (NagA) [ATC98888.1]
CE11 (1): PSPO_a0384 (LpxC) [ATC97607.1]
AA10+CBM5+CBM5 (1): PSPO_a2020 (CpbD) [ATC99031.1]
CBM5 (1): PSPO_b1324 [ATD01193.1]
CBM5+CBM5 (2): PSPO_b1482 [ATD01321.1]; PSPO_b1558 [ATD01392.1]
CBM5+GH18+CBM5 (1): PSPO_a2021 [ATC99032.1]
CBM5+GH19+CBM5 (1): PSPO_b0205 [ATD00287.1]
CBM48+GH13 (2): PSPO_b0353 (GlgB) [ATD00405.1]; PSPO_b0354 (TreX) [ATD00406.1]
CBM50 (3): PSPO_a0024 [ATC97294.1]; PSPO_a0643 (NlpD) [ATC97838.1]; PSPO_a0499 (AmiA) [ATC97705.1]
CBM50+CBM50 (1): PSPO_a0707 (PilF) [ATC97892.1]